# Histidine metabolism - Streptomyces yangpuensis
KEGG pathway syan00340
Organism: Streptomyces yangpuensis (Prokaryotes > Bacteria > Actinomycetota > Streptomyces)
The steps and any description are KEGG's general ones. This genome's genes are matched to them by orthology.
Class: Metabolism > Amino acid metabolism

## Histidine biosynthesis, PRPP => histidine (module M00026, complete in this genome)
(1) 5-Phospho-alpha-D-ribose 1-diphosphate <=> 1-(5-Phospho-D-ribosyl)-ATP. 1-(5-Phospho-D-ribosyl)-ATP + Diphosphate <=> ATP + 5-Phospho-alpha-D-ribose 1-diphosphate (R01071, EC 2.4.2.17). Catalysed by ATP phosphoribosyltransferase: hisG (NRK68_06115).
(2) 1-(5-Phospho-D-ribosyl)-ATP => Phosphoribosyl-AMP. 1-(5-Phospho-D-ribosyl)-ATP + H2O <=> Phosphoribosyl-AMP + Diphosphate (R04035, EC 3.6.1.31). Catalysed by phosphoribosyl-ATP pyrophosphohydrolase: NRK68_06120.
(3) Phosphoribosyl-AMP => 5-(5-Phospho-D-ribosylaminoformimino)-1-(5-phosphoribosyl)-imidazole-4-carboxamide. Phosphoribosyl-AMP + H2O <=> 5-(5-Phospho-D-ribosylaminoformimino)-1-(5-phosphoribosyl)-imidazole-4-carboxamide (R04037, EC 3.5.4.19). Catalysed by phosphoribosyl-AMP cyclohydrolase: hisI (NRK68_09260).
(4) 5-(5-Phospho-D-ribosylaminoformimino)-1-(5-phosphoribosyl)-imidazole-4-carboxamide <=> N-(5'-Phospho-D-1'-ribulosylformimino)-5-amino-1-(5''-phospho-D-ribosyl)-4-imidazolecarboxamide (R04640, EC 5.3.1.16). Catalysed by phosphoribosyl isomerase A: priA (NRK68_09280).
(5) N-(5'-Phospho-D-1'-ribulosylformimino)-5-amino-1-(5''-phospho-D-ribosyl)-4-imidazolecarboxamide => D-erythro-1-(Imidazol-4-yl)glycerol 3-phosphate. N-(5'-Phospho-D-1'-ribulosylformimino)-5-amino-1-(5''-phospho-D-ribosyl)-4-imidazolecarboxamide + L-Glutamine <=> D-erythro-1-(Imidazol-4-yl)glycerol 3-phosphate + 1-(5'-Phosphoribosyl)-5-amino-4-imidazolecarboxamide + L-Glutamate (R04558, EC 4.3.2.10). Catalysed by imidazole glycerol-phosphate synthase subunit HisF: hisF (NRK68_09270); imidazole glycerol-phosphate synthase subunit HisH: hisH (NRK68_09285).
(6) D-erythro-1-(Imidazol-4-yl)glycerol 3-phosphate => 3-(Imidazol-4-yl)-2-oxopropyl phosphate. D-erythro-1-(Imidazol-4-yl)glycerol 3-phosphate <=> 3-(Imidazol-4-yl)-2-oxopropyl phosphate + H2O (R03457, EC 4.2.1.19). Catalysed by imidazoleglycerol-phosphate dehydratase: hisB (NRK68_09295).
(7) 3-(Imidazol-4-yl)-2-oxopropyl phosphate <=> L-Histidinol phosphate. L-Histidinol phosphate + 2-Oxoglutarate <=> 3-(Imidazol-4-yl)-2-oxopropyl phosphate + L-Glutamate (R03243, EC 2.6.1.9). Catalysed by histidinol-phosphate aminotransferase: cobC (NRK68_08380), NRK68_09300, hisC (NRK68_16780).
(8) L-Histidinol phosphate => L-Histidinol. L-Histidinol phosphate + H2O <=> L-Histidinol + Orthophosphate (R03013, EC 3.1.3.15). Catalysed by histidinol-phosphatase: hisN (NRK68_22670).
(9) L-Histidinol => L-Histidinal. L-Histidinol + NAD+ <=> L-Histidinal + NADH + H+ (R03012, EC 1.1.1.23). Catalysed by histidinol dehydrogenase: hisD (NRK68_09305).
(10) L-Histidinal => L-Histidine. L-Histidinal + H2O + NAD+ <=> L-Histidine + NADH + H+ (R01163, EC 1.1.1.23). Catalysed by histidinol dehydrogenase: hisD.

## Ergothioneine biosynthesis, bacteria, histidine => ergothioneine (module M01062, partly present)
(1) L-Glutamate + L-Cysteine => gamma-L-Glutamyl-L-cysteine. ATP + L-Glutamate + L-Cysteine <=> ADP + Orthophosphate + gamma-L-Glutamyl-L-cysteine (R00894, EC 6.3.2.2). Catalysed by glutamate---cysteine ligase: egtA (NRK68_30050).
(2) New starting compound: L-Histidine => Hercynine. L-Histidine + 3 S-Adenosyl-L-methionine + H+ <=> Hercynine + 3 S-Adenosyl-L-homocysteine (R01169, EC 2.1.1.44). Catalysed by L-histidine Nalpha-methyltransferase: egtD (NRK68_30035).
(3) gamma-L-Glutamyl-L-cysteine + Hercynine => gamma-L-Glutamyl-S-(hercyn-2-yl)-L-cysteine S-oxide. Hercynine + gamma-L-Glutamyl-L-cysteine + Oxygen <=> gamma-L-Glutamyl-S-(hercyn-2-yl)-L-cysteine S-oxide + H2O (R11013, EC 1.14.99.50). Catalysed by gamma-glutamyl hercynylcysteine S-oxide synthase: egtB (NRK68_30045).
(4) gamma-L-Glutamyl-S-(hercyn-2-yl)-L-cysteine S-oxide => S-(Hercyn-2-yl)-L-cysteine S-oxide. gamma-L-Glutamyl-S-(hercyn-2-yl)-L-cysteine S-oxide + H2O <=> S-(Hercyn-2-yl)-L-cysteine S-oxide + L-Glutamate (R11021, EC 3.5.1.118). Catalysed by gamma-glutamyl hercynylcysteine S-oxide hydrolase: egtC (NRK68_30040).
(5) S-(Hercyn-2-yl)-L-cysteine S-oxide => Ergothioneine. Reaction R11023. No gene is listed for this step.

## Histidine degradation, histidine => N-formiminoglutamate => glutamate (module M00045, partly present)
(1) L-Histidine => Urocanate. L-Histidine <=> Urocanate + Ammonia (R01168, EC 4.3.1.3). Catalysed by histidine ammonia-lyase: hutH (NRK68_21200).
(2) Urocanate => 4-Imidazolone-5-propanoate. 4-Imidazolone-5-propanoate <=> Urocanate + H2O (R02914, EC 4.2.1.49). Catalysed by urocanate hydratase: NRK68_13580.
(3) 4-Imidazolone-5-propanoate => N-Formimino-L-glutamate. 4-Imidazolone-5-propanoate + H2O <=> N-Formimino-L-glutamate (R02288, EC 3.5.2.7). Catalysed by imidazolonepropionase: hutI (NRK68_13565).
(4) N-Formimino-L-glutamate => N-Formyl-L-glutamate. Reaction R02286. No gene is listed for this step.
(5) N-Formyl-L-glutamate => L-Glutamate. Reaction R00525. No gene is listed for this step.

## Further reactions
- Imidazole-4-acetaldehyde => Imidazole-4-acetate. Imidazole-4-acetaldehyde + NAD+ + H2O <=> Imidazole-4-acetate + NADH + H+ (R04065, EC 1.2.1.3). Catalysed by aldehyde dehydrogenase (NAD+): NRK68_04385, NRK68_06315, NRK68_07605, NRK68_10650, NRK68_18635, NRK68_21080.

## Other genes on the map
- NRK68_29280: NAD(P)/FAD-dependent oxidoreductase [K29126; EC 1.4.3.11]

## Modules complete in this genome
- Histidine biosynthesis, PRPP => histidine (M00026)
